RNA degradation - Symbiobacterium thermophilum
KEGG pathway sth03018
Organism: Symbiobacterium thermophilum (Prokaryotes > Bacteria > Clostridia > Symbiobacterium)
The steps and any description are KEGG's general ones. This genome's genes are matched to them by orthology.
Class: Genetic Information Processing > Folding, sorting and degradation

The correct processing, quality control and turnover of cellular RNA molecules are critical to many aspects in the expression of genetic information. In eukaryotes, two major pathways of mRNA decay exist and both pathways are initiated by poly(A) shortening of the mRNA. In the 5' to 3' pathway, this is followed by decapping which then permits the 5' to 3' exonucleolytic degradation of transcripts. In the 3' to 5' pathway, the exosome, a large multisubunit complex, plays a key role. The exosome exists in archaeal cells, too. In bacteria, endoribonuclease E, a key enzyme involved in RNA decay and processing, organizes a protein complex called degradosome. RNase E or R interacts with the phosphate-dependent exoribonuclease polynucleotide phosphorylase, DEAD-box helicases, and additional factors in the RNA-degrading complex.

Genes:
- STH249: enolase [K01689; EC 4.2.1.11]
- STH1531: polynucleotide phosphorylase [K00962; EC 2.7.7.8]
- STH339: ribonulease R [K12573; EC 3.1.13.1]
- STH1647: ATP-dependent RNA helicase [K05592; EC 5.6.2.7]
- STH1779: conserved hypothetical protein [K18682; EC 3.1.-.-]
- STH1556: Zn-dependent hydrolase beta-lactamase superfamily [K12574; EC 3.1.-.-]
- STH837: 6-phosphofructokinase [K00850; EC 2.7.1.11]
- dnaK (STH504): Chaperone protein, DnaK [K04043]
- groEL (STH2897): 60 kDa family chaperonin [K04077; EC 5.6.1.7]
- STH1746: host factor-1 protein [K03666]
- STH1054: putative RNA nucleotidyltransferase [K00974; EC 2.7.7.72, 3.1.3.-, 3.1.4.-]
